L-glutamate degradation via mesaconate pathway in Natronorubrum sediminis

Class: Amino-acid degradation. Proteins placed by automatic annotation (unreviewed entries).

Sub-pathway: acetate and pyruvate from L-glutamate
Step 1 of 4: methylaspartate mutase (EC 5.4.99.1). Genes: glmS (SAMN04487967_0234, A0A1H6FLC9), glmE (SAMN04487967_0235, A0A1H6FN38), glmS (SAMN04487967_2421, A0A1H6FZ60)
  (2S,3S)-3-methyl-L-aspartate = L-glutamate [RHEA:12857]
Step 2 of 4: methylaspartate ammonia-lyase (EC 4.3.1.2). Genes: SAMN04487967_0236 (A0A1H6FJZ7)
  (2S,3S)-3-methyl-L-aspartate = mesaconate + NH4(+) [RHEA:12829]
